A KEGG organism pathway
Organism: Tenuifilum thalassicum (Prokaryotes > Bacteria > Bacteroidota > Tenuifilum)
Derived from the reference map by orthology, which does not show that the pathway is active here.

## Reaction sequence 1 (genes listed for only part of it)
Step 1: AMP => IMP. Reaction R00181. No gene is listed for this step.
Step 2: IMP => Inosine. IMP + H2O <=> Inosine + Orthophosphate (R01126, EC 3.1.3.5). Catalysed by 5'/3'-nucleotidase: surE (FHG85_07860).
Step 3: From the substrate of step 1: AMP => Adenosine. AMP + H2O <=> Adenosine + Orthophosphate (R00183, EC 3.1.3.5). Catalysed by 5'/3'-nucleotidase: surE.
Step 4: Adenosine => Inosine. Adenosine + H2O <=> Inosine + Ammonia (R01560, EC 3.5.4.4). Catalysed by purine-nucleoside/S-methyl-5'-thioadenosine phosphorylase / adenosine deaminase: pgeF (FHG85_08880).
Step 5: Inosine <=> Hypoxanthine. Inosine + Orthophosphate <=> Hypoxanthine + alpha-D-Ribose 1-phosphate (R01863, EC 2.4.2.1). Catalysed by purine-nucleoside phosphorylase: FHG85_00675; purine-nucleoside/S-methyl-5'-thioadenosine phosphorylase / adenosine deaminase: pgeF; purine/pyrimidine-nucleoside phosphorylase: FHG85_09700.
Step 6: Hypoxanthine => Xanthine. Hypoxanthine + NAD+ + H2O <=> Xanthine + NADH + H+ (R01768, EC 1.17.1.4). Catalysed by xanthine dehydrogenase small subunit: FHG85_07265; xanthine dehydrogenase large subunit: FHG85_07270.
Step 7: Xanthine => Urate. Xanthine + NAD+ + H2O <=> Urate + NADH + H+ (R02103, EC 1.17.1.4). Catalysed by xanthine dehydrogenase small subunit: FHG85_07265; xanthine dehydrogenase large subunit: FHG85_07270.

## Reaction sequence 2
Step 1: IMP => Xanthosine 5'-phosphate. IMP + NAD+ + H2O <=> Xanthosine 5'-phosphate + NADH + H+ (R01130, EC 1.1.1.205). Catalysed by IMP dehydrogenase: guaB (FHG85_03865).
Step 2: Xanthosine 5'-phosphate => GMP. ATP + Xanthosine 5'-phosphate + Ammonia <=> AMP + Diphosphate + GMP (R01230, EC 6.3.5.2). Catalysed by GMP synthase (glutamine-hydrolysing): guaA (FHG85_07920). Alternatively: ATP + Xanthosine 5'-phosphate + L-Glutamine + H2O <=> AMP + Diphosphate + GMP + L-Glutamate (R01231, EC 6.3.5.2). Catalysed by GMP synthase (glutamine-hydrolysing): guaA.
Step 3: GMP <=> GDP. ATP + GMP <=> ADP + GDP (R00332, EC 2.7.4.8). Catalysed by guanylate kinase: FHG85_07565.
Step 4: GDP <=> GTP. ATP + GDP <=> ADP + GTP (R00330, EC 2.7.4.6). Catalysed by nucleoside-diphosphate kinase: FHG85_05785.

## Reaction sequence 3
Step 1: IMP => N6-(1,2-Dicarboxyethyl)-AMP. GTP + IMP + L-Aspartate <=> GDP + Orthophosphate + N6-(1,2-Dicarboxyethyl)-AMP (R01135, EC 6.3.4.4). Catalysed by adenylosuccinate synthase: FHG85_03795.
Step 2: N6-(1,2-Dicarboxyethyl)-AMP => AMP. N6-(1,2-Dicarboxyethyl)-AMP <=> Fumarate + AMP (R01083, EC 4.3.2.2). Catalysed by adenylosuccinate lyase: purB (FHG85_07750).
Step 3: AMP <=> ADP. ATP + AMP <=> 2 ADP (R00127, EC 2.7.4.3). Catalysed by adenylate kinase: FHG85_12100.
Step 4: ADP <=> ATP. ATP + NDP <=> ADP + Nucleoside triphosphate (R00331, EC 2.7.4.6). Catalysed by nucleoside-diphosphate kinase: FHG85_05785.

## Reaction sequence 4
Step 1: GMP => Guanosine. GMP + H2O <=> Guanosine + Orthophosphate (R01227, EC 3.1.3.5). Catalysed by 5'/3'-nucleotidase: surE.
Step 2: Guanosine <=> Guanine. Guanosine + Orthophosphate <=> Guanine + alpha-D-Ribose 1-phosphate (R02147, EC 2.4.2.1). Catalysed by purine-nucleoside phosphorylase: FHG85_00675; purine-nucleoside/S-methyl-5'-thioadenosine phosphorylase / adenosine deaminase: pgeF; purine/pyrimidine-nucleoside phosphorylase: FHG85_09700.
Step 3: Guanine => Xanthine. Guanine + H2O <=> Xanthine + Ammonia (R01676, EC 3.5.4.3). Catalysed by guanine deaminase: FHG85_03910.
Step 4: Xanthine => Urate. Reaction R02103 (FHG85_07265, FHG85_07270), as in step 7 of reaction sequence 1.

## Reaction sequence 5 (genes listed for only part of it)
Step 1: 5-Phospho-alpha-D-ribose 1-diphosphate + L-Glutamine => 5-Phosphoribosylamine. 5-Phosphoribosylamine + Diphosphate + L-Glutamate <=> L-Glutamine + 5-Phospho-alpha-D-ribose 1-diphosphate + H2O (R01072, EC 2.4.2.14). Catalysed by amidophosphoribosyltransferase: FHG85_02115.
Step 2: 5-Phosphoribosylamine => 5'-Phosphoribosylglycinamide. ATP + 5-Phosphoribosylamine + Glycine <=> ADP + Orthophosphate + 5'-Phosphoribosylglycinamide (R04144, EC 6.3.4.13). Catalysed by phosphoribosylamine---glycine ligase: purD (FHG85_12550).
Step 3: 5'-Phosphoribosylglycinamide => 5'-Phosphoribosyl-N-formylglycinamide. 10-Formyltetrahydrofolate + 5'-Phosphoribosylglycinamide <=> Tetrahydrofolate + 5'-Phosphoribosyl-N-formylglycinamide (R04325, EC 2.1.2.2). Catalysed by phosphoribosylglycinamide formyltransferase 1: purN (FHG85_12750).
Step 4: 5'-Phosphoribosyl-N-formylglycinamide => 2-(Formamido)-N1-(5'-phosphoribosyl)acetamidine. ATP + 5'-Phosphoribosyl-N-formylglycinamide + L-Glutamine + H2O <=> ADP + Orthophosphate + 2-(Formamido)-N1-(5'-phosphoribosyl)acetamidine + L-Glutamate (R04463, EC 6.3.5.3). Catalysed by phosphoribosylformylglycinamidine synthase subunit PurS: purS (FHG85_12080); phosphoribosylformylglycinamidine synthase subunit PurQ / glutaminase: purQ (FHG85_01285); phosphoribosylformylglycinamidine synthase subunit PurL: purL (FHG85_04310).
Step 5: 2-(Formamido)-N1-(5'-phosphoribosyl)acetamidine => Aminoimidazole ribotide. ATP + 2-(Formamido)-N1-(5'-phosphoribosyl)acetamidine <=> ADP + Orthophosphate + Aminoimidazole ribotide (R04208, EC 6.3.3.1). Catalysed by phosphoribosylformylglycinamidine cyclo-ligase: FHG85_10310.
Step 6: Aminoimidazole ribotide => 5-Carboxyamino-1-(5-phospho-D-ribosyl)imidazole. Reaction R07404. No gene is listed for this step.
Step 7: 5-Carboxyamino-1-(5-phospho-D-ribosyl)imidazole <=> 1-(5-Phospho-D-ribosyl)-5-amino-4-imidazolecarboxylate (R07405, EC 5.4.99.18). Catalysed by 5-(carboxyamino)imidazole ribonucleotide mutase: FHG85_00370.
Step 8: 1-(5-Phospho-D-ribosyl)-5-amino-4-imidazolecarboxylate <=> 1-(5'-Phosphoribosyl)-5-amino-4-(N-succinocarboxamide)-imidazole. ATP + 1-(5-Phospho-D-ribosyl)-5-amino-4-imidazolecarboxylate + L-Aspartate <=> ADP + Orthophosphate + 1-(5'-Phosphoribosyl)-5-amino-4-(N-succinocarboxamide)-imidazole (R04591, EC 6.3.2.6). Catalysed by phosphoribosylaminoimidazole-succinocarboxamide synthase: FHG85_09120.
Step 9: 1-(5'-Phosphoribosyl)-5-amino-4-(N-succinocarboxamide)-imidazole <=> 1-(5'-Phosphoribosyl)-5-amino-4-imidazolecarboxamide. 1-(5'-Phosphoribosyl)-5-amino-4-(N-succinocarboxamide)-imidazole <=> Fumarate + 1-(5'-Phosphoribosyl)-5-amino-4-imidazolecarboxamide (R04559, EC 4.3.2.2). Catalysed by adenylosuccinate lyase: purB.
Step 10: 1-(5'-Phosphoribosyl)-5-amino-4-imidazolecarboxamide => 1-(5'-Phosphoribosyl)-5-formamido-4-imidazolecarboxamide. 10-Formyltetrahydrofolate + 1-(5'-Phosphoribosyl)-5-amino-4-imidazolecarboxamide <=> Tetrahydrofolate + 1-(5'-Phosphoribosyl)-5-formamido-4-imidazolecarboxamide (R04560, EC 2.1.2.3). Catalysed by phosphoribosylaminoimidazolecarboxamide formyltransferase / IMP cyclohydrolase: purH (FHG85_03075).
Step 11: 1-(5'-Phosphoribosyl)-5-formamido-4-imidazolecarboxamide <=> IMP. IMP + H2O <=> 1-(5'-Phosphoribosyl)-5-formamido-4-imidazolecarboxamide (R01127, EC 3.5.4.10). Catalysed by phosphoribosylaminoimidazolecarboxamide formyltransferase / IMP cyclohydrolase: purH.

## Reaction sequence 6
Step 1: ADP => dADP. dADP + Thioredoxin disulfide + H2O <=> Thioredoxin + ADP (R02017, EC 1.17.4.1). Catalysed by ribonucleoside-diphosphate reductase alpha chain: FHG85_11880.
Step 2: dADP <=> dATP. ATP + dADP <=> ADP + dATP (R01137, EC 2.7.4.6). Catalysed by nucleoside-diphosphate kinase: FHG85_05785.
Step 3: New starting compound: GDP => dGDP. dGDP + Thioredoxin disulfide + H2O <=> GDP + Thioredoxin (R02019, EC 1.17.4.1). Catalysed by ribonucleoside-diphosphate reductase alpha chain: FHG85_11880.
Step 4: dGDP <=> dGTP. ATP + dGDP <=> ADP + dGTP (R01857, EC 2.7.4.6). Catalysed by nucleoside-diphosphate kinase: FHG85_05785.
Step 5: New starting compound: CDP => dCDP. dCDP + Thioredoxin disulfide + H2O <=> Thioredoxin + CDP (R02024, EC 1.17.4.1). Catalysed by ribonucleoside-diphosphate reductase alpha chain: FHG85_11880.
Step 6: dCDP => dCTP. ATP + dCDP <=> ADP + dCTP (R02326, EC 2.7.4.6). Catalysed by nucleoside-diphosphate kinase: FHG85_05785.
Step 7: New starting compound: UDP => dUDP. dUDP + Thioredoxin disulfide + H2O <=> Thioredoxin + UDP (R02018, EC 1.17.4.1). Catalysed by ribonucleoside-diphosphate reductase alpha chain: FHG85_11880.
Step 8: dUDP => dUTP. ATP + dUDP <=> ADP + dUTP (R02331, EC 2.7.4.6). Catalysed by nucleoside-diphosphate kinase: FHG85_05785.

## Further reactions
  D-Ribose 5-phosphate => 5-Phospho-alpha-D-ribose 1-diphosphate. ATP + D-Ribose 5-phosphate <=> AMP + 5-Phospho-alpha-D-ribose 1-diphosphate (R01049, EC 2.7.6.1). Catalysed by ribose-phosphate pyrophosphokinase: FHG85_10730.
  AMP => Adenine. AMP + H2O <=> Adenine + D-Ribose 5-phosphate (R00182, EC 3.2.2.4). Catalysed by AMP nucleosidase: FHG85_03435.
  Adenine => Hypoxanthine. Adenine + H2O <=> Hypoxanthine + Ammonia (R01244, EC 3.5.4.2). Catalysed by adenine deaminase: ade (FHG85_13160).
  Hypoxanthine => IMP. IMP + Diphosphate <=> Hypoxanthine + 5-Phospho-alpha-D-ribose 1-diphosphate (R01132, EC 2.4.2.8). Catalysed by hypoxanthine phosphoribosyltransferase: hpt (FHG85_00770).
  Adenine <=> Deoxyadenosine. Deoxyadenosine + Orthophosphate <=> Adenine + 2-Deoxy-D-ribose 1-phosphate (R02557, EC 2.4.2.1). Catalysed by purine-nucleoside phosphorylase: FHG85_00675.
  Deoxyadenosine => dAMP. ATP + Deoxyadenosine <=> ADP + dAMP (R02089, EC 2.7.1.76). Catalysed by deoxyadenosine/deoxycytidine kinase: FHG85_12235.
  dAMP <=> dADP. ATP + dAMP <=> ADP + dADP (R01547, EC 2.7.4.3). Catalysed by adenylate kinase: FHG85_12100.
  dAMP <=> Deoxyadenosine. dAMP + H2O <=> Deoxyadenosine + Orthophosphate (R02088, EC 3.1.3.5). Catalysed by 5'/3'-nucleotidase: surE.
  Deoxyinosine <=> Hypoxanthine. Deoxyinosine + Orthophosphate <=> Hypoxanthine + 2-Deoxy-D-ribose 1-phosphate (R02748, EC 2.4.2.1). Catalysed by purine-nucleoside phosphorylase: FHG85_00675.
  Adenosine <=> Adenine. Adenosine + Orthophosphate <=> Adenine + alpha-D-Ribose 1-phosphate (R01561, EC 2.4.2.1). Catalysed by purine-nucleoside phosphorylase: FHG85_00675; purine-nucleoside/S-methyl-5'-thioadenosine phosphorylase / adenosine deaminase: pgeF; purine/pyrimidine-nucleoside phosphorylase: FHG85_09700.
  Xanthine => Xanthosine 5'-phosphate. Xanthosine 5'-phosphate + Diphosphate <=> Xanthine + 5-Phospho-alpha-D-ribose 1-diphosphate (R02142, EC 2.4.2.8). Catalysed by hypoxanthine phosphoribosyltransferase: hpt.
  Xanthosine 5'-phosphate => Xanthosine. Xanthosine 5'-phosphate + H2O <=> Xanthosine + Orthophosphate (R02719, EC 3.1.3.5). Catalysed by 5'/3'-nucleotidase: surE.
  Xanthosine <=> Xanthine. Xanthosine + Orthophosphate <=> Xanthine + alpha-D-Ribose 1-phosphate (R02297, EC 2.4.2.1). Catalysed by purine-nucleoside phosphorylase: FHG85_00675; purine/pyrimidine-nucleoside phosphorylase: FHG85_09700.
  Carbamoyl phosphate => HCO3- + Ammonia. ATP + Ammonia + HCO3- <=> ADP + Carbamoyl phosphate + H2O (R00150, EC 2.7.2.2). Catalysed by carbamate kinase: arcC (FHG85_05615).
  ATP => 3',5'-Cyclic AMP. ATP <=> 3',5'-Cyclic AMP + Diphosphate (R00089, EC 4.6.1.1). Catalysed by adenylate cyclase: FHG85_09980, FHG85_10970, FHG85_12490.
  ATP => dATP. ATP + Formate <=> dATP + CO2 + H2O (R11634, EC 1.1.98.6). Catalysed by ribonucleoside-triphosphate reductase (formate): FHG85_04520.
  Guanine => GMP. GMP + Diphosphate <=> Guanine + 5-Phospho-alpha-D-ribose 1-diphosphate (R01229, EC 2.4.2.8). Catalysed by hypoxanthine phosphoribosyltransferase: hpt.
  dGTP => dGMP. dGTP + H2O <=> dGMP + Diphosphate (R01855, EC 3.6.1.-). Catalysed by XTP/dITP diphosphohydrolase: FHG85_12480.
  dGMP <=> Deoxyguanosine. dGMP + H2O <=> Deoxyguanosine + Orthophosphate (R01968, EC 3.1.3.5). Catalysed by 5'/3'-nucleotidase: surE.
  dGMP <=> dGDP. ATP + dGMP <=> ADP + dGDP (R02090, EC 2.7.4.8). Catalysed by guanylate kinase: FHG85_07565.
  N6-Succino-2-amino-2'-deoxyadenylate => dZMP. N6-Succino-2-amino-2'-deoxyadenylate <=> dZMP + Fumarate (R12851, EC 4.3.2.2). Catalysed by adenylosuccinate lyase: purB.
  dZMP => dZDP. dZMP + ATP <=> dZDP + ADP (R12852, EC 2.7.4.8). Catalysed by guanylate kinase: FHG85_07565.
  dZDP => dZTP. dZDP + ATP <=> dZTP + ADP (R12853, EC 2.7.4.6). Catalysed by nucleoside-diphosphate kinase: FHG85_05785.
  Deoxyguanosine <=> Guanine. Deoxyguanosine + Orthophosphate <=> Guanine + 2-Deoxy-D-ribose 1-phosphate (R01969, EC 2.4.2.1). Catalysed by purine-nucleoside phosphorylase: FHG85_00675.
  dGTP => Deoxyguanosine. dGTP + H2O <=> Deoxyguanosine + Triphosphate (R01856, EC 3.1.5.1). Catalysed by dGTPase: dgt (FHG85_08245).
  GTP => Guanosine 3'-diphosphate 5'-triphosphate. ATP + GTP <=> AMP + Guanosine 3'-diphosphate 5'-triphosphate (R00429, EC 2.7.6.5). Catalysed by GTP diphosphokinase / guanosine-3',5'-bis(diphosphate) 3'-diphosphatase: FHG85_03785, FHG85_06055.
  Guanosine 3'-diphosphate 5'-triphosphate <=> Guanosine 3',5'-bis(diphosphate). Guanosine 3'-diphosphate 5'-triphosphate + H2O <=> Guanosine 3',5'-bis(diphosphate) + Orthophosphate (R03409, EC 3.6.1.11, 3.6.1.40). Catalysed by exopolyphosphatase / guanosine-5'-triphosphate,3'-diphosphate pyrophosphatase: FHG85_10830, FHG85_04235.
  Guanosine 3',5'-bis(diphosphate) <=> GDP. Guanosine 3',5'-bis(diphosphate) + H2O <=> GDP + Diphosphate (R00336, EC 3.1.7.2). Catalysed by GTP diphosphokinase / guanosine-3',5'-bis(diphosphate) 3'-diphosphatase: FHG85_03785, FHG85_06055.
  GTP => 3',5'-Cyclic GMP. GTP <=> 3',5'-Cyclic GMP + Diphosphate (R00434, EC 4.6.1.1). Catalysed by adenylate cyclase: FHG85_09980, FHG85_10970, FHG85_12490.
  GTP => dGTP. GTP + Formate <=> dGTP + CO2 + H2O (R11633, EC 1.1.98.6). Catalysed by ribonucleoside-triphosphate reductase (formate): FHG85_04520.
  IDP <=> ITP. ATP + IDP <=> ADP + ITP (R00722, EC 2.7.4.6). Catalysed by nucleoside-diphosphate kinase: FHG85_05785.
  ITP => IMP. ITP + H2O <=> IMP + Diphosphate (R00720, EC 3.6.1.66). Catalysed by XTP/dITP diphosphohydrolase: FHG85_12480.
  alpha-D-Ribose 1-phosphate <=> D-Ribose 5-phosphate (R01057, EC 5.4.2.2). Catalysed by phosphoglucomutase: FHG85_07960.
  XTP => Xanthosine 5'-phosphate. XTP + H2O <=> Xanthosine 5'-phosphate + Diphosphate (R02720, EC 3.6.1.66). Catalysed by XTP/dITP diphosphohydrolase: FHG85_12480.
  dIDP <=> dITP. ATP + dIDP <=> ADP + dITP (R03530, EC 2.7.4.6). Catalysed by nucleoside-diphosphate kinase: FHG85_05785.
  dITP => 2'-Deoxyinosine 5'-phosphate. dITP + H2O <=> 2'-Deoxyinosine 5'-phosphate + Diphosphate (R03531, EC 3.6.1.66). Catalysed by XTP/dITP diphosphohydrolase: FHG85_12480.
  2',3'-Cyclic AMP => 3'-AMP. 2',3'-Cyclic AMP + H2O <=> 3'-AMP (R03537, EC 3.1.4.16). Catalysed by 2',3'-cyclic-nucleotide 2'-phosphodiesterase / 3'-nucleotidase: FHG85_04970.
  3'-AMP => Adenosine. 3'-AMP + H2O <=> Adenosine + Orthophosphate (R01562, EC 3.1.3.6). Catalysed by 2',3'-cyclic-nucleotide 2'-phosphodiesterase / 3'-nucleotidase: FHG85_04970; 5'/3'-nucleotidase: surE.
  2',3'-Cyclic GMP => Guanosine 3'-phosphate. 2',3'-Cyclic GMP + H2O <=> Guanosine 3'-phosphate (R05135, EC 3.1.4.16). Catalysed by 2',3'-cyclic-nucleotide 2'-phosphodiesterase / 3'-nucleotidase: FHG85_04970.
  Guanosine 3'-phosphate => Guanosine. Guanosine 3'-phosphate + H2O <=> Guanosine + Orthophosphate (R02148, EC 3.1.3.6). Catalysed by 2',3'-cyclic-nucleotide 2'-phosphodiesterase / 3'-nucleotidase: FHG85_04970; 5'/3'-nucleotidase: surE.
  Sulfate => Adenylyl sulfate. ATP + Sulfate <=> Diphosphate + Adenylyl sulfate (R00529, EC 2.7.7.4). Catalysed by sulfate adenylyltransferase subunit 1: FHG85_05645; sulfate adenylyltransferase subunit 2: cysD (FHG85_05640).
  Adenylyl sulfate => 3'-Phosphoadenylyl sulfate. ATP + Adenylyl sulfate <=> ADP + 3'-Phosphoadenylyl sulfate (R00509, EC 2.7.1.25). Catalysed by adenylylsulfate kinase: cysC (FHG85_05635).

The pathway described above: Purine metabolism - Tenuifilum thalassicum
KEGG pathway ttz00230
Class: Metabolism > Nucleotide metabolism

## Modules complete in this genome
  Adenine ribonucleotide biosynthesis, IMP => ADP,ATP (M00049)
  Guanine ribonucleotide biosynthesis, IMP => GDP,GTP (M00050)
  PRPP biosynthesis, ribose-5P => PRPP (M00005)
  Guanine ribonucleotide degradation, GMP => Urate (M00959)
  Adenine ribonucleotide degradation, AMP => Urate (M00958)
